# Valine, leucine and isoleucine degradation - Sphingopyxis sp. J-6
KEGG pathway spjj00280
Organism: Sphingopyxis sp. J-6 (Prokaryotes > Bacteria > Alphaproteobacteria > Sphingopyxis)
The steps and any description are KEGG's general ones. This genome's genes are matched to them by orthology.
Class: Metabolism > Amino acid metabolism

Propanoyl-CoA metabolism, propanoyl-CoA => succinyl-CoA (module M00741, complete in this genome):
1. Propanoyl-CoA => (S)-Methylmalonyl-CoA. ATP + Propanoyl-CoA + HCO3- <=> ADP + Orthophosphate + (S)-Methylmalonyl-CoA (R01859, EC 6.4.1.3). Catalysed by propionyl-CoA carboxylase alpha subunit: V6U71_08960; propionyl-CoA carboxylase beta subunit: V6U71_08915.
2. (S)-Methylmalonyl-CoA <=> (R)-Methylmalonyl-CoA. (R)-Methylmalonyl-CoA <=> (S)-Methylmalonyl-CoA (R02765, EC 5.1.99.1). Catalysed by methylmalonyl-CoA/ethylmalonyl-CoA epimerase: mce (V6U71_08925).
3. (R)-Methylmalonyl-CoA <=> Succinyl-CoA (R00833, EC 5.4.99.2). Catalysed by methylmalonyl-CoA mutase: scpA (V6U71_08930).

Leucine degradation, leucine => acetoacetate + acetyl-CoA (module M00036, partly present):
1. L-Leucine <=> 4-Methyl-2-oxopentanoate. L-Leucine + 2-Oxoglutarate <=> 4-Methyl-2-oxopentanoate + L-Glutamate (R01090, EC 2.6.1.42). Catalysed by branched-chain amino acid aminotransferase: V6U71_12420.
2. 4-Methyl-2-oxopentanoate + Enzyme N6-(lipoyl)lysine => [Dihydrolipoyllysine-residue (2-methylpropanoyl)transferase] S-(3-methylbutanoyl)dihydrolipoyllysine. 4-Methyl-2-oxopentanoate + Thiamin diphosphate <=> 3-Methyl-1-hydroxybutyl-ThPP + CO2 (R07601, EC 1.2.4.4). Catalysed by 2-oxoisovalerate dehydrogenase E1 component subunit alpha: V6U71_10495; 2-oxoisovalerate dehydrogenase E1 component subunit beta: V6U71_10490; 2-oxoisovalerate dehydrogenase E1 component: V6U71_21055. Then: 3-Methyl-1-hydroxybutyl-ThPP + Enzyme N6-(lipoyl)lysine <=> [Dihydrolipoyllysine-residue (2-methylpropanoyl)transferase] S-(3-methylbutanoyl)dihydrolipoyllysine + Thiamin diphosphate (R07602, EC 1.2.4.4). Catalysed by 2-oxoisovalerate dehydrogenase E1 component subunit alpha: V6U71_10495; 2-oxoisovalerate dehydrogenase E1 component subunit beta: V6U71_10490; 2-oxoisovalerate dehydrogenase E1 component: V6U71_21055.
3. [Dihydrolipoyllysine-residue (2-methylpropanoyl)transferase] S-(3-methylbutanoyl)dihydrolipoyllysine => 3-Methylbutanoyl-CoA + Enzyme N6-(dihydrolipoyl)lysine. 3-Methylbutanoyl-CoA + Enzyme N6-(dihydrolipoyl)lysine <=> CoA + [Dihydrolipoyllysine-residue (2-methylpropanoyl)transferase] S-(3-methylbutanoyl)dihydrolipoyllysine (R04097, EC 2.3.1.168). Catalysed by 2-oxoisovalerate dehydrogenase E2 component (dihydrolipoyl transacylase): V6U71_10485.
4. Enzyme N6-(dihydrolipoyl)lysine => Enzyme N6-(lipoyl)lysine. Enzyme N6-(dihydrolipoyl)lysine + NAD+ <=> Enzyme N6-(lipoyl)lysine + NADH + H+ (R07618, EC 1.8.1.4). Catalysed by dihydrolipoyl dehydrogenase: lpdA (V6U71_01400), lpdA (V6U71_09055).
5. From the product of step 3: 3-Methylbutanoyl-CoA => 3-Methylcrotonyl-CoA. 3-Methylbutanoyl-CoA + FAD <=> 3-Methylcrotonyl-CoA + FADH2 (R04095, EC 1.3.8.4, 1.3.8.7). Catalysed by acyl-CoA dehydrogenase: V6U71_02460, V6U71_03860, V6U71_04930, V6U71_04960, V6U71_07600, V6U71_09095, V6U71_09215, V6U71_12360, V6U71_17330, V6U71_18435, V6U71_19155, V6U71_20915; isovaleryl-CoA dehydrogenase: V6U71_09640.
6. 3-Methylcrotonyl-CoA => 3-Methylglutaconyl-CoA. ATP + 3-Methylcrotonyl-CoA + HCO3- <=> ADP + Orthophosphate + 3-Methylglutaconyl-CoA (R04138, EC 6.4.1.4). Catalysed by 3-methylcrotonyl-CoA carboxylase alpha subunit: V6U71_09610; 3-methylcrotonyl-CoA carboxylase beta subunit: V6U71_09620.
7. 3-Methylglutaconyl-CoA <=> (S)-3-Hydroxy-3-methylglutaryl-CoA. Reaction R02085. No gene is listed for this step.
8. (S)-3-Hydroxy-3-methylglutaryl-CoA => Acetoacetate. (S)-3-Hydroxy-3-methylglutaryl-CoA <=> Acetyl-CoA + Acetoacetate (R01360, EC 4.1.3.4). Catalysed by hydroxymethylglutaryl-CoA lyase: V6U71_06375.

Further reactions:
* L-Leucine <=> 4-Methyl-2-oxopentanoate. L-Leucine + H2O + NAD+ <=> 4-Methyl-2-oxopentanoate + Ammonia + NADH + H+ (R01088, EC 1.4.1.9). Catalysed by leucine dehydrogenase: V6U71_05770, V6U71_06835, V6U71_15190, V6U71_16040.
* 3-Methyl-2-oxobutanoic acid + Thiamin diphosphate => 2-Methyl-1-hydroxypropyl-ThPP. 3-Methyl-2-oxobutanoic acid + Thiamin diphosphate <=> 2-Methyl-1-hydroxypropyl-ThPP + CO2 (R07599, EC 1.2.4.4). Catalysed by 2-oxoisovalerate dehydrogenase E1 component subunit alpha: V6U71_10495; 2-oxoisovalerate dehydrogenase E1 component subunit beta: V6U71_10490; 2-oxoisovalerate dehydrogenase E1 component: V6U71_21055.
* 2-Methyl-1-hydroxypropyl-ThPP + Enzyme N6-(lipoyl)lysine <=> [Dihydrolipoyllysine-residue (2-methylpropanoyl)transferase] S-(2-methylpropanoyl)dihydrolipoyllysine + Thiamin diphosphate (R07600, EC 1.2.4.4). Catalysed by 2-oxoisovalerate dehydrogenase E1 component subunit alpha: V6U71_10495; 2-oxoisovalerate dehydrogenase E1 component subunit beta: V6U71_10490; 2-oxoisovalerate dehydrogenase E1 component: V6U71_21055.
* (S)-3-Methyl-2-oxopentanoic acid + Thiamin diphosphate => 2-Methyl-1-hydroxybutyl-ThPP. (S)-3-Methyl-2-oxopentanoic acid + Thiamin diphosphate <=> 2-Methyl-1-hydroxybutyl-ThPP + CO2 (R07603, EC 1.2.4.4). Catalysed by 2-oxoisovalerate dehydrogenase E1 component subunit alpha: V6U71_10495; 2-oxoisovalerate dehydrogenase E1 component subunit beta: V6U71_10490; 2-oxoisovalerate dehydrogenase E1 component: V6U71_21055.
* Enzyme N6-(lipoyl)lysine + 2-Methyl-1-hydroxybutyl-ThPP => [Dihydrolipoyllysine-residue (2-methylpropanoyl)transferase] S-(2-methylbutanoyl)dihydrolipoyllysine + Thiamin diphosphate. 2-Methyl-1-hydroxybutyl-ThPP + Enzyme N6-(lipoyl)lysine <=> [Dihydrolipoyllysine-residue (2-methylpropanoyl)transferase] S-(2-methylbutanoyl)dihydrolipoyllysine + Thiamin diphosphate (R07604, EC 1.2.4.4). Catalysed by 2-oxoisovalerate dehydrogenase E1 component subunit alpha: V6U71_10495; 2-oxoisovalerate dehydrogenase E1 component subunit beta: V6U71_10490; 2-oxoisovalerate dehydrogenase E1 component: V6U71_21055.
* [Dihydrolipoyllysine-residue (2-methylpropanoyl)transferase] S-(2-methylbutanoyl)dihydrolipoyllysine => (S)-2-Methylbutanoyl-CoA + Enzyme N6-(dihydrolipoyl)lysine. (S)-2-Methylbutanoyl-CoA + Enzyme N6-(dihydrolipoyl)lysine <=> CoA + [Dihydrolipoyllysine-residue (2-methylpropanoyl)transferase] S-(2-methylbutanoyl)dihydrolipoyllysine (R03174, EC 2.3.1.168). Catalysed by 2-oxoisovalerate dehydrogenase E2 component (dihydrolipoyl transacylase): V6U71_10485.
* (S)-2-Methylbutanoyl-CoA => 2-Methylbut-2-enoyl-CoA. (S)-2-Methylbutanoyl-CoA + Acceptor <=> 2-Methylbut-2-enoyl-CoA + Reduced acceptor (R03172, EC 1.3.8.7). Catalysed by acyl-CoA dehydrogenase: V6U71_02460, V6U71_03860, V6U71_04930, V6U71_04960, V6U71_07600, V6U71_09095, V6U71_09215, V6U71_12360, V6U71_17330, V6U71_18435, V6U71_19155, V6U71_20915.
* 2-Methylbut-2-enoyl-CoA => (2S,3S)-3-Hydroxy-2-methylbutanoyl-CoA. (2S,3S)-3-Hydroxy-2-methylbutanoyl-CoA <=> 2-Methylbut-2-enoyl-CoA + H2O (R04204, EC 4.2.1.17). Catalysed by enoyl-CoA hydratase: V6U71_19210.
* 2-Methylacetoacetyl-CoA => Propanoyl-CoA + Acetyl-CoA. Propanoyl-CoA + Acetyl-CoA <=> CoA + 2-Methylacetoacetyl-CoA (R00927, EC 2.3.1.16). Catalysed by acetyl-CoA acyltransferase: V6U71_00490, V6U71_01170, V6U71_05025.
* Acetyl-CoA <=> Acetoacetyl-CoA. 2 Acetyl-CoA <=> CoA + Acetoacetyl-CoA (R00238, EC 2.3.1.16, 2.3.1.9). Catalysed by acetyl-CoA C-acetyltransferase: V6U71_02185, V6U71_02330, V6U71_02465, V6U71_02960, V6U71_03905, V6U71_03955, bktB (V6U71_04925), V6U71_06420, V6U71_06425, V6U71_08210, V6U71_09110; acetyl-CoA acyltransferase: V6U71_00490, V6U71_01170, V6U71_05025.
* [Dihydrolipoyllysine-residue (2-methylpropanoyl)transferase] S-(2-methylpropanoyl)dihydrolipoyllysine => 2-Methylpropanoyl-CoA + Enzyme N6-(dihydrolipoyl)lysine. 2-Methylpropanoyl-CoA + Enzyme N6-(dihydrolipoyl)lysine <=> CoA + [Dihydrolipoyllysine-residue (2-methylpropanoyl)transferase] S-(2-methylpropanoyl)dihydrolipoyllysine (R02662, EC 2.3.1.168). Catalysed by 2-oxoisovalerate dehydrogenase E2 component (dihydrolipoyl transacylase): V6U71_10485.
* 2-Methylpropanoyl-CoA => 2-Methylprop-2-enoyl-CoA. 2-Methylpropanoyl-CoA + Acceptor <=> 2-Methylprop-2-enoyl-CoA + Reduced acceptor (R02661, EC 1.3.8.7). Catalysed by acyl-CoA dehydrogenase: V6U71_02460, V6U71_03860, V6U71_04930, V6U71_04960, V6U71_07600, V6U71_09095, V6U71_09215, V6U71_12360, V6U71_17330, V6U71_18435, V6U71_19155, V6U71_20915.
* 2-Methylprop-2-enoyl-CoA => (S)-3-Hydroxyisobutyryl-CoA. 2-Methylprop-2-enoyl-CoA + H2O <=> (S)-3-Hydroxyisobutyryl-CoA (R04224, EC 4.2.1.17). Catalysed by enoyl-CoA hydratase: V6U71_19210.
* (S)-3-Hydroxyisobutyrate <=> (S)-Methylmalonate semialdehyde. (S)-3-Hydroxyisobutyrate + NAD+ <=> (S)-Methylmalonate semialdehyde + NADH + H+ (R05066, EC 1.1.1.31). Catalysed by 3-hydroxyisobutyrate dehydrogenase: mmsB (V6U71_19200).
* (S)-Methylmalonate semialdehyde => Methylmalonate. (S)-Methylmalonate semialdehyde + NAD+ + H2O <=> Methylmalonate + NADH + H+ (R03869, EC 1.2.1.3). Catalysed by aldehyde dehydrogenase (NAD+): V6U71_07460, V6U71_09270, V6U71_09430, V6U71_16750.
* 3-Methylcrotonyl-CoA <=> 3-Hydroxyisovaleryl-CoA. 3-Hydroxyisovaleryl-CoA <=> 3-Methylcrotonyl-CoA + H2O (R04137, EC 4.2.1.17). Catalysed by enoyl-CoA hydratase: V6U71_19210.
* Acetoacetate <=> Acetoacetyl-CoA. Succinyl-CoA + Acetoacetate <=> Succinate + Acetoacetyl-CoA (R00410, EC 2.8.3.5). Catalysed by 3-oxoacid CoA-transferase subunit A: V6U71_01945, V6U71_04950; 3-oxoacid CoA-transferase subunit B: V6U71_01955, V6U71_04955.
* L-Valine <=> 3-Methyl-2-oxobutanoic acid. L-Valine + 2-Oxoglutarate <=> 3-Methyl-2-oxobutanoic acid + L-Glutamate (R01214, EC 2.6.1.42). Catalysed by branched-chain amino acid aminotransferase: V6U71_12420.
* L-Valine <=> 3-Methyl-2-oxobutanoic acid. L-Valine + H2O + NAD+ <=> 3-Methyl-2-oxobutanoic acid + Ammonia + NADH + H+ (R01434, EC 1.4.1.9). Catalysed by leucine dehydrogenase: V6U71_05770, V6U71_06835, V6U71_15190, V6U71_16040.
* 2-Methyl-3-oxopropanoate => Propanoyl-CoA. 2-Methyl-3-oxopropanoate + CoA + NAD+ <=> Propanoyl-CoA + CO2 + NADH + H+ (R00922, EC 1.2.1.27). Catalysed by malonate-semialdehyde dehydrogenase (acetylating) / methylmalonate-semialdehyde dehydrogenase: V6U71_19245.
* L-Isoleucine <=> (S)-3-Methyl-2-oxopentanoic acid. L-Isoleucine + 2-Oxoglutarate <=> (S)-3-Methyl-2-oxopentanoic acid + L-Glutamate (R02199, EC 2.6.1.42). Catalysed by branched-chain amino acid aminotransferase: V6U71_12420.
* L-3-Aminoisobutanoate <=> (S)-Methylmalonate semialdehyde. L-Alanine + (S)-Methylmalonate semialdehyde <=> Pyruvate + L-3-Aminoisobutanoate (R04187, EC 2.6.1.18). Catalysed by beta-alanine--pyruvate transaminase: V6U71_16175.

Modules complete in this genome:
* Propanoyl-CoA metabolism, propanoyl-CoA => succinyl-CoA (M00741)
